Ribosome 50S subunit in Salidesulfovibrio onnuriiensis IOR2

Genome GCF_008001235.1 (Thermodesulfobacteriota); 33 of 33 orthologous groups present.

- RplA, Ribosomal protein L1 (COG0081): FGL65_RS14950 (WP_147822072.1, 235 aa)
- RplB, Ribosomal protein L2 (COG0090): FGL65_RS14890 (WP_147822060.1, 276 aa)
- RplC, Ribosomal protein L3 (COG0087): FGL65_RS14905 (WP_147822063.1, 210 aa)
- RplD, Ribosomal protein L4 (COG0088): FGL65_RS14900 (WP_147822062.1, 206 aa)
- RplE, Ribosomal protein L5 (COG0094): FGL65_RS14845 (WP_147822051.1, 179 aa)
- RplF, Ribosomal protein L6P/L9E (COG0097): FGL65_RS14830 (WP_147822048.1, 178 aa)
- RplI, Ribosomal protein L9 (COG0359): FGL65_RS10080 (WP_147821082.1, 182 aa)
- RplJ, Ribosomal protein L10 (COG0244): FGL65_RS14945 (WP_147822071.1, 175 aa)
- RplK, Ribosomal protein L11 (COG0080): FGL65_RS14955 (WP_147822073.1, 140 aa)
- RplL, Ribosomal protein L7/L12 (COG0222): FGL65_RS14940 (WP_147822070.1, 129 aa)
- RplM, Ribosomal protein L13 (COG0102): FGL65_RS15580 (WP_147822182.1, 142 aa)
- RplN, Ribosomal protein L14 (COG0093): FGL65_RS14855 (WP_147822053.1, 122 aa)
- RplO, Ribosomal protein L15 (COG0200): FGL65_RS14810 (WP_147822045.1, 148 aa)
- RplP, Ribosomal protein L16/L10AE (COG0197): FGL65_RS14870 (WP_147822056.1, 138 aa)
- RplQ, Ribosomal protein L17 (COG0203): FGL65_RS14765 (WP_147822038.1, 184 aa)
- RplR, Ribosomal protein L18 (COG0256): FGL65_RS14825 (WP_147822047.1, 119 aa)
- RplS, Ribosomal protein L19 (COG0335): FGL65_RS05585 (WP_147820067.1, 116 aa)
- RplT, Ribosomal protein L20 (COG0292): FGL65_RS09530 (WP_147820980.1, 117 aa)
- RplU, Ribosomal protein L21 (COG0261): FGL65_RS07760 (WP_147820654.1, 103 aa)
- RplV, Ribosomal protein L22 (COG0091): FGL65_RS14880 (WP_147822058.1, 110 aa)
- RplW, Ribosomal protein L23 (COG0089): FGL65_RS14895 (WP_147822061.1, 96 aa)
- RplX, Ribosomal protein L24 (COG0198): FGL65_RS14850 (WP_147822052.1, 106 aa)
- RplY, Ribosomal protein L25 (general stress protein Ctc) (COG1825): FGL65_RS07170 (WP_147820509.1, 207 aa)
- RpmA, Ribosomal protein L27 (COG0211): FGL65_RS07755 (WP_147820653.1, 89 aa)
- RpmB, Ribosomal protein L28 (COG0227): FGL65_RS15875 (WP_147822236.1, 70 aa)
- RpmC, Ribosomal protein L29 (COG0255): FGL65_RS14865 (WP_147822055.1, 63 aa)
- RpmD, Ribosomal protein L30/L7E (COG1841): FGL65_RS14815 (WP_222705771.1, 57 aa)
- RpmE, Ribosomal protein L31 (COG0254): FGL65_RS11055 (WP_147821254.1, 75 aa)
- RpmF, Ribosomal protein L32 (COG0333): FGL65_RS15885 (WP_147822238.1, 58 aa)
- RpmG, Ribosomal protein L33 (COG0267): FGL65_RS14975 (WP_147822076.1, 49 aa)
- RpmH, Ribosomal protein L34 (COG0230): FGL65_RS15325 (WP_147822139.1, 44 aa)
- RpmI, Ribosomal protein L35 (COG0291): FGL65_RS09525 (WP_147820979.1, 65 aa)
- RpmJ, Ribosomal protein L36 (COG0257): FGL65_RS14790 (WP_147822043.1, 37 aa)
